# Protein translocation > chloroplast > inner envelope TIC translocation system > TIC-20 complex > component Tic214

Organism: Solanum lycopersicum
Source: MapMan bin assignment (PLAZA 5.0)

Genes assigned to this bin (7):
Solyc00g500278.1, Solyc00g500324.1, Solyc00g500042.1, Solyc00g500043.1, Solyc00g500126.1, Solyc00g500088.1, Solyc00g500125.1

Identifier: 23.1.3.1.2
Parent bin: Protein translocation > chloroplast > inner envelope TIC translocation system > TIC-20 complex
